Organism: Caldichromatium japonicum No.7, genome GCF_011290485.1 (Gammaproteobacteria); 10 of 10 orthologous groups of one pathway present.

- PyrB, Asparta (COG0540; Hte carbamoyltransferase, catalytic subunit): GWK36_RS13045 (WP_166271724.1, 322 aa)
- PyrC, Dihydroorotase (COG0418; EC 3.5.2.3): GWK36_RS09815 (WP_166270982.1, 353 aa)
- AllB, Dihydroorotase (COG0044; EC 3.5.2.3): GWK36_RS13040 (WP_166271722.1, 436 aa)
- PyrD, Dihydroorotate dehydrogenase (COG0167; EC 1.3.5.2): GWK36_RS01240 (WP_166269383.1, 338 aa), GWK36_RS12220 (WP_246237556.1, 349 aa)
- PyrE, Orotate phosphoribosyltransferase (COG0461; EC 2.4.2.10): GWK36_RS01015 (WP_166269311.1, 215 aa)
- PyrF, Orotidine-5'-phosphate decarboxylase (COG0284; EC 4.1.1.23): GWK36_RS11485 (WP_166271258.1, 244 aa)
- Adk, Adenylate kinase (COG0563; EC 2.7.4.3): GWK36_RS04435 (WP_166270122.1, 219 aa)
- PyrH, Uridylate kinase (COG0528; EC 2.7.4.22): GWK36_RS04095 (WP_166270077.1, 240 aa)
- Ndk, Nucleoside diphosphate kinase (COG0105; EC 2.7.4.6): GWK36_RS04870 (WP_166270192.1, 142 aa)
- PyrG, CTP synthase (UTP-ammonia lyase) (COG0504; EC 6.3.4.2): GWK36_RS06035 (WP_210756873.1, 548 aa)

Pathway or system: Pyrimidine biosynthesis.
